Purine metabolism in unclassified Alistipes (metagenomic species pangenome msp_0439)
Subsystem of Gut microbiome atlas model msp_0439, a genome-scale metabolic model of unclassified Alistipes (metagenomic species pangenome msp_0439). It holds 58 reactions.
The model file names no subsystems; reactions are grouped by the subsystem or pathway that their identifiers have in BiGG, VMH, KEGG or MetaCyc, so a group may be only a fragment of its pathway.

1. ATP phosphohydrolase (protein-secreting) (rxn00062), EC 3.6.1.3, 3.6.1.5, 3.6.1.8, 3.6.1.15, 3.6.3.1, 3.6.3.2, 3.6.3.3, 3.6.3.4, 3.6.3.5, 3.6.3.6, 3.6.3.7, 3.6.3.8, 3.6.3.9, 3.6.3.10, 3.6.3.11, 3.6.3.12, 3.6.3.14, 3.6.3.15, 3.6.3.16, 3.6.3.17, 3.6.3.18, 3.6.3.19, 3.6.3.20, 3.6.3.21, 3.6.3.22, 3.6.3.23, 3.6.3.24, 3.6.3.25, 3.6.3.26, 3.6.3.27, 3.6.3.28, 3.6.3.29, 3.6.3.30, 3.6.3.31, 3.6.3.32, 3.6.3.33, 3.6.3.34, 3.6.3.35, 3.6.3.36, 3.6.3.37, 3.6.3.38, 3.6.3.39, 3.6.3.40, 3.6.3.41, 3.6.3.42, 3.6.3.43, 3.6.3.44, 3.6.3.46, 3.6.3.47, 3.6.3.48, 3.6.3.49, 3.6.3.50, 3.6.3.51, 3.6.3.52, 3.6.3.53, 3.6.4.1, 3.6.4.2, 3.6.4.3, 3.6.4.4, 3.6.4.5, 3.6.4.6, 3.6.4.7, 3.6.4.8, 3.6.4.9, 3.6.4.10, 3.6.4.11, 3.6.1.-
   H2O + ATP -> ADP + Phosphate + H+  (cytosol)

2. ATP pyrophosphohydrolase (rxn00063), EC 3.6.1.8
   H2O + ATP -> PPi + AMP  (cytosol)

3. ATP pyrophosphate-lyase (cyclizing) (rxn00065), EC 4.6.1.1
   ATP -> PPi + cAMP  (cytosol)

4. Adenosine 3',5'-phosphate 5'-nucleotidohydrolase (rxn00140), EC 3.1.4.17
   H2O + cAMP -> AMP  (cytosol)

5. ATP:AMP phosphotransferase (rxn00097), EC 2.7.4.3
   ATP + AMP <-> 2 ADP  (cytosol)

6. Urea amidohydrolase (rxn00101), EC 3.5.1.5
   H2O + 2 H+ + Urea -> CO2 + 2 NH3  (cytosol)

7. Adenosine 5'-monophosphate phosphohydrolase (rxn00132), EC 3.1.3.5, 3.1.3.5
   H2O + AMP -> Phosphate + H+ + Adenosine  (cytosol)

8. Adenosine ribohydrolase (rxn00927), EC 3.2.2.1, 3.2.2.7, 3.2.2.8
   H2O + Adenosine <-> D-Ribose + Adenine  (cytosol)

9. Guanosine ribohydrolase (rxn01226), EC 3.2.2.1, 3.2.2.8
   H2O + Guanosine <-> D-Ribose + Guanine  (cytosol)

10. Inosine ribohydrolase (rxn01299), EC 3.2.2.1, 3.2.2.2, 3.2.2.8
   H2O + Inosine <-> D-Ribose + HYXN  (cytosol)

11. Xanthosine ribohydrolase (rxn01545), EC 3.2.2.1, 3.2.2.8
   H2O + Xanthosine <-> D-Ribose + XAN  (cytosol)

12. XMP:pyrophosphate phosphoribosyltransferase (rxn01544), EC 2.4.2.22, 2.4.2.8
   PRPP + XAN -> PPi + XMP  (cytosol)

13. IMP:NAD+ oxidoreductase (rxn00834), EC 1.1.1.205
   H2O + NAD + IMP <-> NADH + H+ + XMP  (cytosol)

14. Xanthosine-5'-phosphate:ammonia ligase (AMP-forming) (rxn00916), EC 6.3.4.1, 6.3.5.2
   ATP + NH3 + XMP <-> PPi + AMP + H+ + GMP  (cytosol)

15. ATP:(d)GMP phosphotransferase (rxn00239), EC 2.7.4.8
   ATP + GMP <-> ADP + GDP  (cytosol)

16. Guanosine 5'-monophosphate phosphohydrolase (rxn00913), EC 3.1.3.5, 3.1.3.5
   H2O + GMP -> Phosphate + H+ + Guanosine  (cytosol)

17. Xanthosine-5'-phosphate:L-glutamine amido-ligase (AMP-forming) (rxn00917), EC 6.3.5.2
   H2O + ATP + L-Glutamine + XMP -> PPi + AMP + L-Glutamate + H+ + GMP  (cytosol)

18. Xanthosine 5'-phosphate phosphohydrolase (rxn01961), EC 3.1.3.5, 3.1.3.5
   H2O + XMP -> Phosphate + H+ + Xanthosine  (cytosol)

19. IMP:pyrophosphate phosphoribosyltransferase (rxn00836), EC 2.4.2.8
   PRPP + HYXN -> PPi + IMP  (cytosol)

20. Inosine 5'-monophosphate phosphohydrolase (rxn00831), EC 3.1.3.5, 3.1.3.5
   H2O + IMP -> Phosphate + H+ + Inosine  (cytosol)

21. IMP 1,2-hydrolase (decyclizing) (rxn00832), EC 3.5.4.10
   H2O + IMP <-> FAICAR  (cytosol)

22. IMP:L-aspartate ligase (GDP-forming) (rxn00838), EC 6.3.4.4
   GTP + L-Aspartate + IMP <-> Phosphate + GDP + 2 H+ + Adenylosuccinate  (cytosol)

23. N6-(1,2-Dicarboxyethyl)AMP AMP-lyase (rxn00800), EC 4.3.2.2
   Adenylosuccinate <-> AMP + Fumarate  (cytosol)

24. 1-(5'-Phosphoribosyl)-5-amino-4-(N-succinocarboxamide)-imidazole (rxn03136), EC 4.3.2.2
   SAICAR <-> Fumarate + AICAR  (cytosol)

25. 10-Formyltetrahydrofolate:5'-phosphoribosyl-5-amino-4- (rxn03137), EC 2.1.2.3
   10-Formyltetrahydrofolate + AICAR -> Tetrahydrofolate + FAICAR  (cytosol)

26. GMP:pyrophosphate phosphoribosyltransferase (rxn00915), EC 2.4.2.7, 2.4.2.8, 2.4.2.22
   PRPP + Guanine -> PPi + GMP  (cytosol)

27. Deoxyguanosine:orthophosphate ribosyltransferase (rxn01446), EC 2.4.2.1, 2.4.2.4
   Phosphate + H+ + Deoxyguanosine <-> Guanine + deoxyribose-1-phosphate  (cytosol)

28. Deoxyadenosine:orthophosphate ribosyltransferase (rxn01859), EC 2.4.2.1, 2.4.2.4
   Phosphate + H+ + Deoxyadenosine <-> Adenine + deoxyribose-1-phosphate  (cytosol)

29. AMP:pyrophosphate phosphoribosyltransferase (rxn00139), EC 2.4.2.7, 2.4.2.8
   PRPP + Adenine -> PPi + AMP  (cytosol)

30. P1,P4-Bis(5'-adenosyl) tetraphosphate nucleotidohydrolase (rxn00133), EC 3.6.1.17
   H2O + AppppA -> ATP + AMP  (cytosol)

31. Guanosine 5'-triphosphate pyrophosphohydrolase (rxn00301), EC 3.6.1.8, 3.6.1.19
   H2O + GTP -> PPi + GMP  (cytosol)

32. ATP:GTP 3'-pyrophosphotransferase (rxn00303), EC 2.7.6.5
   ATP + GTP -> AMP + Guanosine 5'-triphosphate,3'-diphosphate  (cytosol)

33. Guanosine 3'-diphosphate 5'-triphosphate 5'-phosphohydrolase (rxn02449), EC 3.6.1.11, 3.6.1.40
   H2O + Guanosine 5'-triphosphate,3'-diphosphate -> Phosphate + H+ + Guanosine 3',5'-bis(diphosphate)  (cytosol)

34. GTP:pyruvate O2-phosphotransferase (rxn00304), EC 2.7.1.40
   GDP + Phosphoenolpyruvate -> Pyruvate + GTP  (cytosol)

35. GTP pyrophosphate-lyase (cyclizing) (rxn00307), EC 4.6.1.1, 4.6.1.2
   GTP -> PPi + cGMP  (cytosol)

36. 3'-Phosphoadenylylsulfate nucleotidohydrolase (rxn00359), EC 3.6.1.9, 3.6.2.2
   H2O + 3-phosphoadenylylsulfate -> Adenosine 3-5-bisphosphate + Sulfate + H+  (cytosol)

37. Inosine 5'-triphosphate pyrophosphohydrolase (rxn00514), EC 3.6.1.8, 3.6.1.19
   H2O + ITP -> PPi + IMP  (cytosol)

38. ADPribose ribophosphohydrolase (rxn00775), EC 3.6.1.13
   H2O + ADPribose -> AMP + ribose-5-phosphate  (cytosol)

39. 5-Phosphoribosylamine:pyrophosphate phosphoribosyltransferase (rxn00790), EC 2.4.2.14
   H2O + L-Glutamine + PRPP -> PPi + L-Glutamate + 5-Phosphoribosylamine  (cytosol)

40. 5-Phospho-D-ribosylamine:glycine ligase (ADP-forming) (rxn02895), EC 6.3.4.13
   ATP + Glycine + 5-Phosphoribosylamine -> ADP + Phosphate + H+ + GAR  (cytosol)

41. 10-Formyltetrahydrofolate:5'-phosphoribosylglycinamide (rxn03004), EC 2.1.2.2
   10-Formyltetrahydrofolate + GAR -> H+ + Tetrahydrofolate + N-Formyl-GAR  (cytosol)

42. 5'-Phosphoribosylformylglycinamide:L-glutamine amido-ligase (rxn03084), EC 6.3.5.3
   H2O + ATP + L-Glutamine + N-Formyl-GAR -> ADP + Phosphate + L-Glutamate + H+ + 5'-Phosphoribosylformylglycinamidine  (cytosol)

43. 2-(Formamido)-N1-(5-phosphoribosyl)acetamidine cyclo-ligase (rxn02937), EC 6.3.3.1
   ATP + 5'-Phosphoribosylformylglycinamidine <-> ADP + Phosphate + H+ + AIR  (cytosol)

44. 5-amino-1-(5-phospho-D-ribosyl)imidazole:carbon-dioxide ligase (rxn05114), EC 6.3.4.18
   ATP + H2CO3 + AIR -> ADP + Phosphate + 2 H+ + 5-phosphoribosyl-5-carboxyaminoimidazole  (cytosol)

45. XTP pyrophosphohydrolase (rxn01962), EC 3.6.1.19
   H2O + XTP -> PPi + XMP  (cytosol)

46. 2'-Deoxyinosine-5'-triphosphate pyrophosphohydrolase (rxn02518), EC 3.6.1.19
   H2O + dITP -> PPi + dIMP  (cytosol)

47. 2',3'-Cyclic AMP 3'-nucleotidohydrolase (rxn02521), EC 3.1.4.16
   H2O + 2',3'-Cyclic AMP -> 3'-AMP  (cytosol)

48. 3'-Adenosine monophosphate phosphohydrolase (rxn01139), EC 3.1.3.6
   H2O + 3'-AMP -> Phosphate + H+ + Adenosine  (cytosol)

49. 1-(5-Phosphoribosyl)-5-amino-4-carboxyimidazole:L-aspartate ligase (rxn03147), EC 6.3.2.6
   ATP + L-Aspartate + 5'-Phosphoribosyl-4-carboxy-5-aminoimidazole -> ADP + Phosphate + 2 H+ + SAICAR  (cytosol)

50. 2',3'-Cyclic GMP 3'-nucleotidohydrolase (rxn03483), EC 3.1.4.16
   H2O + 2',3'-Cyclic GMP -> Gp  (cytosol)

51. Guanosine 3'-phosphate phosphohydrolase (rxn01549), EC 3.1.3.6
   H2O + Gp -> Phosphate + H+ + Guanosine  (cytosol)

52. Ribonucleotide reductase: GDP (rxn05233), EC 1.17.4.1
   GDP + trdrd -> H2O + dGDP + trdox  (cytosol)

53. dATP:pyruvate O2-phosphotransferase (rxn01354), EC 2.7.1.40
   Phosphoenolpyruvate + dGDP -> Pyruvate + dGTP  (cytosol)

54. 2'-Deoxyguanosine 5'-triphosphate pyrophosphohydrolase (rxn01351), EC 3.6.1.19
   H2O + dGTP -> PPi + dGMP  (cytosol)

55. 2'-Deoxyguanosine 5'-monophosphate phosphohydrolase (rxn01445), EC 3.1.3.5, 3.1.3.5
   H2O + dGMP -> Phosphate + H+ + Deoxyguanosine  (cytosol)

56. dGTP triphosphohydrolase (rxn01352), EC 3.1.5.1
   H+ + Deoxyguanosine + Triphosphate -> H2O + dGTP  (cytosol)

57. ATP:(d)GMP phosphotransferase (rxn01509), EC 2.7.4.12, 2.7.4.8
   ATP + dGMP <-> ADP + dGDP  (cytosol)

58. Ribonucleotide reductase: GTP (rxn05234), EC 1.17.4.2
   GTP + trdrd -> H2O + dGTP + trdox  (cytosol)